Arginine and proline metabolism in Legionella hackeliae ATCC 35250
Subsystem of EMBL GEMs Legionella hackeliae ATCC 35250, a genome-scale metabolic model of Legionella hackeliae ATCC 35250. It holds 25 reactions and 19 genes.
The model file names no subsystems; reactions are grouped by the subsystem or pathway that their identifiers have in BiGG, VMH, KEGG or MetaCyc, so a group may be only a fragment of its pathway.

1. 4-aminobutyrate transaminase (ABTA), EC 2.6.1.19
   4-Aminobutanoate + 2-Oxoglutarate → L-Glutamate + Succinic semialdehyde  (cytosol)
   Genes: WP_045104912.1 or WP_045107196.1

2. N-acetylglutamate synthase (ACGS), EC 2.3.1.1
   Acetyl-CoA + L-Glutamate → N-Acetyl-L-glutamate + CoA + H+  (cytosol)

3. Acetylornithine transaminase (ACOTA), EC 2.6.1.11
   N2-Acetyl-L-ornithine + 2-Oxoglutarate ⇌ N-Acetyl-L-glutamate 5-semialdehyde + L-Glutamate  (cytosol)
   Genes: WP_045107196.1

4. N-acetylornithine deacetylase (NACODA)
   N-Acetyl-L-glutamate 5-semialdehyde + H2O → Acetate + L-Glutamate 5-semialdehyde  (cytosol)
   Genes: WP_045107156.1

5. L-glutamate 5-semialdehyde dehydratase (spontaneous) (G5SADs)
   L-Glutamate 5-semialdehyde → 1-Pyrroline-5-carboxylate + H+ + H2O  (cytosol)
   Genes: none (spontaneous)

6. 1-pyrroline-5-carboxylate dehydrogenase (P5CD), EC 1.5.1.12
   1-Pyrroline-5-carboxylate + 2 H2O + NAD+ → L-Glutamate + H+ + NADH  (cytosol)
   Genes: WP_045105869.1

7. Pyrroline-5-carboxylate reductase (P5CR), EC 1.5.1.2
   1-Pyrroline-5-carboxylate + 2 H+ + NADPH → NADP+ + L-Proline  (cytosol)
   Genes: WP_045105253.1

8. Proline dehydrogenase (PROD2), EC 1.5.99.8
   FAD + L-Proline → 1-Pyrroline-5-carboxylate + FADH2 + H+  (cytosol)
   Genes: WP_045105869.1

9. Succinate-semialdehyde dehydrogenase (NAD) (SSALx), EC 1.2.1.24
   H2O + NAD+ + Succinic semialdehyde → 2 H+ + NADH + Succinate  (cytosol)
   Genes: WP_045105947.1

10. Succinate-semialdehyde dehydrogenase (NADP) (SSALy), EC 1.2.1.79
   H2O + NADP+ + Succinic semialdehyde → 2 H+ + NADPH + Succinate  (cytosol)
   Genes: WP_045105482.1 or WP_045105947.1

11. Acetylornithine deacetylase (ACODA), EC 3.5.1.16
   N2-Acetyl-L-ornithine + H2O → Acetate + Ornithine  (cytosol)
   Genes: WP_045107156.1

12. Ornithine carbamoyltransferase (OCBT), EC 2.1.3.3
   Carbamoyl phosphate + Ornithine ⇌ L-Citrulline + H+ + Phosphate  (cytosol)

13. Argininosuccinate synthase (ARGSS), EC 6.3.4.5
   L-Aspartate + ATP + L-Citrulline → AMP + N(omega)-(L-Arginino)succinate + H+ + Diphosphate  (cytosol)
   Genes: WP_045105050.1

14. Argininosuccinate lyase (ARGSL), EC 4.3.2.1
   N(omega)-(L-Arginino)succinate ⇌ L-Arginine + Fumarate  (cytosol)
   Genes: WP_045105049.1

15. Arginine decarboxylase (ARGDC), EC 4.1.1.19
   L-Arginine + H+ → Agmatine + CO2  (cytosol)
   Genes: WP_045105324.1

16. Arginine succinyltransferase (AST), EC 2.3.1.109
   L-Arginine + Succinyl-CoA → CoA + H+ + N2-Succinyl-L-arginine  (cytosol)
   Genes: WP_045105863.1

17. Succinylarginine dihydrolase (SADH), EC 3.5.3.23
   2 H+ + 2 H2O + N2-Succinyl-L-arginine → CO2 + 2 Ammonium + N2-Succinyl-L-ornithine  (cytosol)
   Genes: WP_045105861.1

18. Succinylornithine transaminase (SOTA), EC 2.6.1.81
   2-Oxoglutarate + N2-Succinyl-L-ornithine → L-Glutamate + N2-Succinyl-L-glutamate 5-semialdehyde  (cytosol)
   Genes: WP_045105861.1

19. Succinylglutamic semialdehyde dehydrogenase (SGSAD), EC 1.2.1.71
   H2O + NAD+ + N2-Succinyl-L-glutamate 5-semialdehyde → 2 H+ + NADH + N2-Succinyl-L-glutamate  (cytosol)
   Genes: WP_045105862.1

20. Succinylglutamate desuccinylase (SGDS), EC 3.5.1.96
   H2O + N2-Succinyl-L-glutamate → L-Glutamate + Succinate  (cytosol)

21. Ornithine cyclodeaminase (ORNCD), EC 4.3.1.12
   Ornithine → Ammonium + L-Proline  (cytosol)
   Genes: WP_045106395.1

22. Ornithine transaminase (ORNTA), EC 2.6.1.13
   2-Oxoglutarate + Ornithine → L-Glutamate + L-Glutamate 5-semialdehyde  (cytosol)
   Genes: WP_045107196.1

23. Aminopeptidase (pro-gly) (AMPTASEPG)
   H2O + L-Prolinylglycine → Glycine + L-Proline  (cytosol)
   Genes: WP_045105380.1 or WP_045105382.1 or WP_045107116.1

24. Arginine decarboxylase (ARGDCpp), EC 4.1.1.19
   L-Arginine + H+ → Agmatine + CO2  (periplasm)
   Genes: WP_045105324.1

25. Carbamoyl-phosphate synthase (glutamine-hydrolysing) (CBPS), EC 6.3.5.5
   2 ATP + L-Glutamine + H2O + Bicarbonate → 2 ADP + Carbamoyl phosphate + L-Glutamate + 2 H+ + Phosphate  (cytosol)
   Genes: WP_045105241.1 or WP_045105388.1 or (WP_045105241.1 and WP_045105388.1)

Genes: WP_045104912.1, WP_045107196.1, WP_045107156.1, WP_045105380.1, WP_045105382.1, WP_045107116.1, WP_045105324.1, WP_045105049.1, WP_045105050.1, WP_045105863.1, WP_045105241.1, WP_045105388.1, WP_045106395.1, WP_045105869.1, WP_045105253.1, WP_045105861.1, WP_045105862.1, WP_045105947.1, WP_045105482.1